Organism: Kluyvera georgiana ATCC 51603. Proteins placed by automatic annotation (unreviewed entries).

Sub-pathway: 1,4-dihydroxy-2-naphthoate from chorismate
Step 1 of 7: isochorismate synthase (EC 5.4.4.2). Genes: menF (M989_01542, A0A1B7K333)
  chorismate = isochorismate [RHEA:18985]
Step 2 of 7: 2-succinyl-5-enolpyruvyl-6-hydroxy-3-cyclohexene-1-carboxylic-acid synthase (EC 2.2.1.9). Genes: menD (M989_01543, A0A1B7K331)
  isochorismate + 2-oxoglutarate + H(+) = 5-enolpyruvoyl-6-hydroxy-2-succinyl-cyclohex-3-ene-1-carboxylate + CO2 [RHEA:25593]
Step 3 of 7: 2-succinyl-6-hydroxy-2,4-cyclohexadiene-1-carboxylate synthase (EC 4.2.99.20). Genes: menH (M989_01544, A0A1B7K324)
  5-enolpyruvoyl-6-hydroxy-2-succinyl-cyclohex-3-ene-1-carboxylate = (1R,6R)-6-hydroxy-2-succinyl-cyclohexa-2,4-diene-1-carboxylate + pyruvate [RHEA:25597]
Step 4 of 7: o-succinylbenzoate synthase (EC 4.2.1.113). Genes: menC (M989_01546, A0A1B7K322)
  (1R,6R)-6-hydroxy-2-succinyl-cyclohexa-2,4-diene-1-carboxylate = 2-succinylbenzoate + H2O [RHEA:10196]
Step 6 of 7: 1,4-dihydroxy-2-naphthoyl-CoA synthase (EC 4.1.3.36). Genes: menB (M989_01545, A0A1B7K329)
  2-succinylbenzoyl-CoA + H(+) = 1,4-dihydroxy-2-naphthoyl-CoA + H2O [RHEA:26562]
Step 7 of 7: 1,4-dihydroxy-2-naphthoyl-CoA hydrolase (EC 3.1.2.28). Genes: menI (M989_02176, A0A1B7JYK8)
  1,4-dihydroxy-2-naphthoyl-CoA + H2O = 1,4-dihydroxy-2-naphthoate + CoA + H(+) [RHEA:26309]

Pathway: 1,4-dihydroxy-2-naphthoate biosynthesis (quinol/quinone metabolism) in Kluyvera georgiana ATCC 51603.
